EMBL GEMs Chlamydophila pecorum E58: Cell Envelope Biosynthesis
Organism: Chlamydophila pecorum E58
98 reactions and 19 genes.
The model file names no subsystems; reactions are grouped by the subsystem or pathway that their identifiers have in BiGG, VMH, KEGG or MetaCyc, so a group may be only a fragment of its pathway.

1. 3-oxoacyl-[acyl-carrier-protein] reductase (n-C4:0), EC 1.1.1.100
   Acetoacetyl-ACP + H+ + NADPH ⇌ (3R)-3-Hydroxyacyl-[acyl-carrier protein] + NADP+  (cytosol)
   Genes: WP_041467034.1

2. 3-hydroxyacyl-[acyl-carrier-protein] dehydratase (n-C4:0), EC 4.2.1.58
   (3R)-3-Hydroxyacyl-[acyl-carrier protein] → But-2-enoyl-[acyl-carrier protein] + H2O  (cytosol)
   Genes: fabZ [WP_013712470_1]

3. Enoyl-[acyl-carrier-protein] reductase (NADH) (n-C4:0), EC 2.3.1.-
   But-2-enoyl-[acyl-carrier protein] + H+ + NADH → Butyryl-ACP (n-C4:0ACP) + NAD+  (cytosol)
   Genes: MarsBar_RS04850 [WP_013713088_1]

4. 3-oxoacyl-[acyl-carrier-protein] synthase (n-C6:0), EC 2.3.1.86
   Butyryl-ACP (n-C4:0ACP) + H+ + Malonyl-[acyl-carrier protein] → 3-Oxohexanoyl-[acyl-carrier protein] + Acyl carrier protein + CO2  (cytosol)
   Genes: WP_013712860.1

5. 3-oxoacyl-[acyl-carrier-protein] reductase (n-C6:0), EC 2.3.1.86
   3-Oxohexanoyl-[acyl-carrier protein] + H+ + NADPH ⇌ (R)-3-Hydroxyhexanoyl-[acyl-carrier protein] + NADP+  (cytosol)
   Genes: WP_041467034.1

6. 3-hydroxyacyl-[acyl-carrier-protein] dehydratase (n-C6:0), EC 4.2.1.59
   (R)-3-Hydroxyhexanoyl-[acyl-carrier protein] → H2O + Trans-Hex-2-enoyl-[acyl-carrier protein]  (cytosol)
   Genes: fabZ [WP_013712470_1]

7. Enoyl-[acyl-carrier-protein] reductase (NADH) (n-C6:0), EC 2.3.1.-
   H+ + NADH + Trans-Hex-2-enoyl-[acyl-carrier protein] → Hexanoyl-ACP (n-C6:0ACP) + NAD+  (cytosol)
   Genes: MarsBar_RS04850 [WP_013713088_1]

8. 3-oxoacyl-[acyl-carrier-protein] synthase (n-C8:0), EC 2.3.1.86
   H+ + Hexanoyl-ACP (n-C6:0ACP) + Malonyl-[acyl-carrier protein] → 3-Oxooctanoyl-[acyl-carrier protein] + Acyl carrier protein + CO2  (cytosol)
   Genes: WP_013712860.1

9. 3-oxoacyl-[acyl-carrier-protein] reductase (n-C8:0), EC 2.3.1.86
   3-Oxooctanoyl-[acyl-carrier protein] + H+ + NADPH ⇌ (R)-3-Hydroxyoctanoyl-[acyl-carrier protein] + NADP+  (cytosol)
   Genes: WP_041467034.1

10. 3-hydroxyacyl-[acyl-carrier-protein] dehydratase (n-C8:0), EC 4.2.1.59
   (R)-3-Hydroxyoctanoyl-[acyl-carrier protein] → H2O + Trans-Oct-2-enoyl-[acyl-carrier protein]  (cytosol)
   Genes: fabZ [WP_013712470_1]

11. Enoyl-[acyl-carrier-protein] reductase (NADH) (n-C8:0), EC 2.3.1.-
   H+ + NADH + Trans-Oct-2-enoyl-[acyl-carrier protein] → NAD+ + Octanoyl-ACP (n-C8:0ACP)  (cytosol)
   Genes: MarsBar_RS04850 [WP_013713088_1]

12. 3-oxoacyl-[acyl-carrier-protein] synthase (n-C10:0), EC 2.3.1.86
   H+ + Malonyl-[acyl-carrier protein] + Octanoyl-ACP (n-C8:0ACP) → 3-Oxodecanoyl-[acyl-carrier protein] + Acyl carrier protein + CO2  (cytosol)
   Genes: WP_013712860.1

13. 3-oxoacyl-[acyl-carrier-protein] reductase (n-C10:0), EC 2.3.1.86
   3-Oxodecanoyl-[acyl-carrier protein] + H+ + NADPH ⇌ (R)-3-Hydroxydecanoyl-[acyl-carrier protein] + NADP+  (cytosol)
   Genes: WP_041467034.1

14. 3-hydroxyacyl-[acyl-carrier-protein] dehydratase (n-C10:0), EC 4.2.1.59
   (R)-3-Hydroxydecanoyl-[acyl-carrier protein] → H2O + Trans-Dec-2-enoyl-[acyl-carrier protein]  (cytosol)
   Genes: fabZ [WP_013712470_1]

15. Enoyl-[acyl-carrier-protein] reductase (NADH) (n-C10:0), EC 2.3.1.-
   H+ + NADH + Trans-Dec-2-enoyl-[acyl-carrier protein] → Decanoyl-ACP (n-C10:0ACP) + NAD+  (cytosol)
   Genes: MarsBar_RS04850 [WP_013713088_1]

16. 3-oxoacyl-[acyl-carrier-protein] synthase (n-C12:0), EC 2.3.1.86
   Decanoyl-ACP (n-C10:0ACP) + H+ + Malonyl-[acyl-carrier protein] → 3-Oxododecanoyl-[acyl-carrier protein] + Acyl carrier protein + CO2  (cytosol)
   Genes: WP_013712860.1

17. 3-oxoacyl-[acyl-carrier-protein] reductase (n-C12:0), EC 2.3.1.86
   3-Oxododecanoyl-[acyl-carrier protein] + H+ + NADPH ⇌ (R)-3-Hydroxydodecanoyl-[acyl-carrier protein] + NADP+  (cytosol)
   Genes: WP_041467034.1

18. 3-hydroxyacyl-[acyl-carrier-protein] dehydratase (n-C12:0), EC 4.2.1.59
   (R)-3-Hydroxydodecanoyl-[acyl-carrier protein] → H2O + Trans-Dodec-2-enoyl-[acyl-carrier protein]  (cytosol)
   Genes: fabZ [WP_013712470_1]

19. Enoyl-[acyl-carrier-protein] reductase (NADH) (n-C12:0), EC 2.3.1.-
   H+ + NADH + Trans-Dodec-2-enoyl-[acyl-carrier protein] → Dodecanoyl-ACP (n-C12:0ACP) + NAD+  (cytosol)
   Genes: MarsBar_RS04850 [WP_013713088_1]

20. 3-oxoacyl-[acyl-carrier-protein] synthase (n-C14:0), EC 2.3.1.86
   Dodecanoyl-ACP (n-C12:0ACP) + H+ + Malonyl-[acyl-carrier protein] → 3-Oxotetradecanoyl-[acyl-carrier protein] + Acyl carrier protein + CO2  (cytosol)
   Genes: WP_013712860.1

21. 3-oxoacyl-[acyl-carrier-protein] reductase (n-C14:0), EC 2.3.1.86
   3-Oxotetradecanoyl-[acyl-carrier protein] + H+ + NADPH ⇌ (R)-3-Hydroxytetradecanoyl-[acyl-carrier protein] + NADP+  (cytosol)
   Genes: WP_041467034.1

22. 3-hydroxyacyl-[acyl-carrier-protein] dehydratase (n-C14:0), EC 4.2.1.59
   (R)-3-Hydroxytetradecanoyl-[acyl-carrier protein] → H2O + Trans-Tetradec-2-enoyl-[acyl-carrier protein]  (cytosol)
   Genes: fabZ [WP_013712470_1]

23. Enoyl-[acyl-carrier-protein] reductase (NADH) (n-C14:0), EC 2.3.1.-
   H+ + NADH + Trans-Tetradec-2-enoyl-[acyl-carrier protein] → Myristoyl-ACP (n-C14:0ACP) + NAD+  (cytosol)
   Genes: MarsBar_RS04850 [WP_013713088_1]

24. 3-oxoacyl-[acyl-carrier-protein] synthase (n-C16:0), EC 2.3.1.86
   H+ + Malonyl-[acyl-carrier protein] + Myristoyl-ACP (n-C14:0ACP) → 3-Oxohexadecanoyl-[acyl-carrier protein] + Acyl carrier protein + CO2  (cytosol)
   Genes: WP_013712860.1

25. 3-oxoacyl-[acyl-carrier-protein] reductase (n-C16:0), EC 2.3.1.86
   3-Oxohexadecanoyl-[acyl-carrier protein] + H+ + NADPH ⇌ R-3-hydroxypalmitoyl-[acyl-carrier protein] + NADP+  (cytosol)
   Genes: WP_041467034.1

26. 3-hydroxyacyl-[acyl-carrier-protein] dehydratase (n-C16:0), EC 4.2.1.59
   R-3-hydroxypalmitoyl-[acyl-carrier protein] → H2O + Trans-Hexadec-2-enoyl-[acyl-carrier protein]  (cytosol)
   Genes: fabZ [WP_013712470_1]

27. Enoyl-[acyl-carrier-protein] reductase (NADH) (n-C16:0), EC 1.3.1.9
   H+ + NADH + Trans-Hexadec-2-enoyl-[acyl-carrier protein] → NAD+ + Palmitoyl-ACP (n-C16:0ACP)  (cytosol)
   Genes: MarsBar_RS04850 [WP_013713088_1]

28. 3-oxoacyl-[acyl-carrier-protein] synthase (n-C18:0), EC 2.3.1.41
   H+ + Malonyl-[acyl-carrier protein] + Palmitoyl-ACP (n-C16:0ACP) → 3-Oxooctadecanoyl-[acyl-carrier protein] + Acyl carrier protein + CO2  (cytosol)
   Genes: WP_013712860.1

29. 3-oxoacyl-[acyl-carrier-protein] reductase (n-C18:0), EC 1.1.1.100
   3-Oxooctadecanoyl-[acyl-carrier protein] + H+ + NADPH ⇌ (R)-3-Hydroxyoctadecanoyl-[acyl-carrier protein] + NADP+  (cytosol)
   Genes: WP_041467034.1

30. 3-hydroxyacyl-[acyl-carrier-protein] dehydratase (n-C18:0), EC 4.2.1.61
   (R)-3-Hydroxyoctadecanoyl-[acyl-carrier protein] → H2O + Trans-octadec-2-enoyl-[acyl-carrier protein]  (cytosol)
   Genes: fabZ [WP_013712470_1]

31. Enoyl-[acyl-carrier-protein] reductase (NADH) (n-C18:0), EC 1.3.1.9
   H+ + NADH + Trans-octadec-2-enoyl-[acyl-carrier protein] → NAD+ + Octadecanoyl-ACP (n-C18:0ACP)  (cytosol)
   Genes: MarsBar_RS04850 [WP_013713088_1]

32. Enoyl-[acyl-carrier-protein] reductase (NADPH) (n-C18:0), EC 1.3.1.10
   H+ + NADPH + Trans-octadec-2-enoyl-[acyl-carrier protein] → NADP+ + Octadecanoyl-ACP (n-C18:0ACP)  (cytosol)
   Genes: MarsBar_RS04850 [WP_013713088_1]

33. Acyl-[acyl-carrier-protein] synthetase (n-C14:0), EC 6.2.1.20
   Acyl carrier protein + ATP + Tetradecanoate (n-C14:0) → AMP + Myristoyl-ACP (n-C14:0ACP) + Diphosphate  (cytosol)
   Genes: MarsBar_RS00520 [WP_021757505_1]

34. Acyl-[acyl-carrier-protein] synthetase  (n-C14:1), EC 6.2.1.20
   Acyl carrier protein + ATP + Tetradecenoate (n-C14:1) → AMP + Diphosphate + Cis-tetradec-7-enoyl-[acyl-carrier protein] (n-C14:1)  (cytosol)
   Genes: MarsBar_RS00520 [WP_021757505_1]

35. 3-oxoacyl-[acyl-carrier-protein] synthase (n-C16:1), EC 2.3.1.41
   H+ + Malonyl-[acyl-carrier protein] + Cis-tetradec-7-enoyl-[acyl-carrier protein] (n-C14:1) → 3-oxo-cis-palm-9-eoyl-[acyl-carrier protein] + Acyl carrier protein + CO2  (cytosol)
   Genes: WP_013712860.1

36. 3-oxoacyl-[acyl-carrier-protein] reductase (n-C16:1), EC 1.1.1.100
   3-oxo-cis-palm-9-eoyl-[acyl-carrier protein] + H+ + NADPH → (R)-3-hydroxy-cis-palm-9-eoyl-[acyl-carrier protein] + NADP+  (cytosol)
   Genes: WP_041467034.1

37. 3-hydroxyacyl-[acyl-carrier-protein] dehydratase (n-C16:1), EC 4.2.1.61
   (R)-3-hydroxy-cis-palm-9-eoyl-[acyl-carrier protein] → H2O + Trans-3-cis-9-palmitoleoyl-[acyl-carrier protein]  (cytosol)
   Genes: fabZ [WP_013712470_1]

38. Enoyl-[acyl-carrier-protein] reductase (NADH) (n-C16:1), EC 1.3.1.9
   H+ + NADH + Trans-3-cis-9-palmitoleoyl-[acyl-carrier protein] → Cis-hexadec-9-enoyl-[acyl-carrier protein] (n-C16:1) + NAD+  (cytosol)
   Genes: MarsBar_RS04850 [WP_013713088_1]

39. 3-oxoacyl-[acyl-carrier-protein] synthase (n-C18:1), EC 2.3.1.179
   H+ + Cis-hexadec-9-enoyl-[acyl-carrier protein] (n-C16:1) + Malonyl-[acyl-carrier protein] → 3-oxo-cis-vacc-11-enoyl-[acyl-carrier protein] + Acyl carrier protein + CO2  (cytosol)
   Genes: WP_013712860.1

40. 3-oxoacyl-[acyl-carrier-protein] reductase (n-C18:1), EC 1.1.1.100
   3-oxo-cis-vacc-11-enoyl-[acyl-carrier protein] + H+ + NADPH → (R)-3-hydroxy-cis-vacc-11-enoyl-[acyl-carrier protein] + NADP+  (cytosol)
   Genes: WP_041467034.1

41. 3-hydroxyacyl-[acyl-carrier-protein] dehydratase (n-C18:1), EC 4.2.1.61
   (R)-3-hydroxy-cis-vacc-11-enoyl-[acyl-carrier protein] → H2O + Trans-3-cis-11-vacceoyl-[acyl-carrier protein]  (cytosol)
   Genes: fabZ [WP_013712470_1]

42. Enoyl-[acyl-carrier-protein] reductase (NADH) (n-C18:1), EC 1.3.1.9
   H+ + NADH + Trans-3-cis-11-vacceoyl-[acyl-carrier protein] → NAD+ + Cis-octadec-11-enoyl-[acyl-carrier protein] (n-C18:1)  (cytosol)
   Genes: MarsBar_RS04850 [WP_013713088_1]

43. Enoyl-[acyl-carrier-protein] reductase (NADPH) (n-C18:1), EC 1.3.1.10
   H+ + NADPH + Trans-3-cis-11-vacceoyl-[acyl-carrier protein] → NADP+ + Cis-octadec-11-enoyl-[acyl-carrier protein] (n-C18:1)  (cytosol)
   Genes: MarsBar_RS04850 [WP_013713088_1]

44. Acyl-[acyl-carrier-protein] synthetase  (n-C16:0), EC 6.2.1.20
   Acyl carrier protein + ATP + Hexadecanoate (n-C16:0) → AMP + Palmitoyl-ACP (n-C16:0ACP) + Diphosphate  (cytosol)
   Genes: MarsBar_RS00520 [WP_021757505_1]

45. Acyl-[acyl-carrier-protein] synthetase  (n-C16:1)
   Acyl carrier protein + ATP + Hexadecenoate (n-C16:1) → AMP + Cis-hexadec-9-enoyl-[acyl-carrier protein] (n-C16:1) + Diphosphate  (cytosol)
   Genes: MarsBar_RS00520 [WP_021757505_1]

46. Acyl-[acyl-carrier-protein] synthetase  (n-C18:1)
   Acyl carrier protein + ATP + Octadecenoate (n-C18:1) → AMP + Cis-octadec-11-enoyl-[acyl-carrier protein] (n-C18:1) + Diphosphate  (cytosol)
   Genes: MarsBar_RS00520 [WP_021757505_1]

47. Acyl-[acyl-carrier-protein] synthetase  (n-C18:0), EC 6.2.1.20
   Acyl carrier protein + ATP + Octadecanoate (n-C18:0) → AMP + Octadecanoyl-ACP (n-C18:0ACP) + Diphosphate  (cytosol)
   Genes: MarsBar_RS00520 [WP_021757505_1]

48. Acyl-[acyl-carrier-protein] synthetase  (n-C12:0), EC 6.2.1.
   Acyl carrier protein + ATP + Dodecanoate (n-C12:0) → AMP + Dodecanoyl-ACP (n-C12:0ACP) + Diphosphate  (cytosol)
   Genes: MarsBar_RS00520 [WP_021757505_1]

49. Acyl-[acyl-carrier-protein] synthetase  (n-C10:0), EC 6.2.1.20
   Acyl carrier protein + ATP + Decanoate (n-C10:0) → AMP + Decanoyl-ACP (n-C10:0ACP) + Diphosphate  (cytosol)
   Genes: MarsBar_RS00520 [WP_021757505_1]

50. Fatty-acyl-ACP hydrolase, EC 3.1.2.21
   Decanoyl-ACP (n-C10:0ACP) + H2O → Acyl carrier protein + Decanoate (n-C10:0) + H+  (cytosol)

51. Acyl-[acyl-carrier-protein] synthetase  (n-C8:0), EC 6.2.1.
   Acyl carrier protein + ATP + Octanoate (n-C8:0) → AMP + Octanoyl-ACP (n-C8:0ACP) + Diphosphate  (cytosol)
   Genes: MarsBar_RS00520 [WP_021757505_1]

52. Fatty-acyl-ACP hydrolase, EC 3.1.2.21
   H2O + Octanoyl-ACP (n-C8:0ACP) → Acyl carrier protein + H+ + Octanoate (n-C8:0)  (cytosol)

53. Enoyl-[acyl-carrier-protein] reductase (NADPH) (n-C16:1), EC 1.3.1.10
   H+ + NADPH + Trans-3-cis-9-palmitoleoyl-[acyl-carrier protein] → Cis-hexadec-9-enoyl-[acyl-carrier protein] (n-C16:1) + NADP+  (cytosol)
   Genes: MarsBar_RS04850 [WP_013713088_1]

54. Enoyl-[acyl-carrier-protein] reductase (NADPH) (n-C16:0), EC 1.3.1.10
   H+ + NADPH + Trans-Hexadec-2-enoyl-[acyl-carrier protein] → NADP+ + Palmitoyl-ACP (n-C16:0ACP)  (cytosol)
   Genes: MarsBar_RS04850 [WP_013713088_1]

55. Enoyl-[acyl-carrier-protein] reductase (NADPH) (n-C14:0), EC 2.3.1.86
   H+ + NADPH + Trans-Tetradec-2-enoyl-[acyl-carrier protein] → Myristoyl-ACP (n-C14:0ACP) + NADP+  (cytosol)
   Genes: MarsBar_RS04850 [WP_013713088_1]

56. Enoyl-[acyl-carrier-protein] reductase (NADPH) (n-C12:0), EC 2.3.1.86
   H+ + NADPH + Trans-Dodec-2-enoyl-[acyl-carrier protein] → Dodecanoyl-ACP (n-C12:0ACP) + NADP+  (cytosol)
   Genes: MarsBar_RS04850 [WP_013713088_1]

57. Enoyl-[acyl-carrier-protein] reductase (NADPH) (n-C10:0), EC 2.3.1.86
   H+ + NADPH + Trans-Dec-2-enoyl-[acyl-carrier protein] → Decanoyl-ACP (n-C10:0ACP) + NADP+  (cytosol)
   Genes: MarsBar_RS04850 [WP_013713088_1]

58. Trans-2-decenoyl-ACP isomerase
   Trans-Dec-2-enoyl-[acyl-carrier protein] ⇌ Cis-dec-3-enoyl-[acyl-carrier protein] (n-C10:1)  (cytosol)
   Genes: fabZ [WP_013712470_1]

59. 3-oxoacyl-[acyl-carrier-protein] synthase (n-C12:1), EC 2.3.1.41
   Cis-dec-3-enoyl-[acyl-carrier protein] (n-C10:1) + H+ + Malonyl-[acyl-carrier protein] → 3-oxo-cis-dodec-5-enoyl-[acyl-carrier protein] + Acyl carrier protein + CO2  (cytosol)
   Genes: WP_013712860.1

60. 3-oxoacyl-[acyl-carrier-protein] reductase (n-C12:1), EC 1.1.1.100
   3-oxo-cis-dodec-5-enoyl-[acyl-carrier protein] + H+ + NADPH → (R)-3-hydroxy-cis-dodec-5-enoyl-[acyl-carrier protein] + NADP+  (cytosol)
   Genes: WP_041467034.1

61. 3-hydroxyacyl-[acyl-carrier-protein] dehydratase (n-C12:1), EC 4.2.1.61
   (R)-3-hydroxy-cis-dodec-5-enoyl-[acyl-carrier protein] → H2O + Trans-3-cis-5-dodecenoyl-[acyl-carrier protein]  (cytosol)
   Genes: fabZ [WP_013712470_1]

62. Enoyl-[acyl-carrier-protein] reductase (NADH) (n-C12:1), EC 1.3.1.9
   H+ + NADH + Trans-3-cis-5-dodecenoyl-[acyl-carrier protein] → Cis-dodec-5-enoyl-[acyl-carrier protein] (n-C12:1) + NAD+  (cytosol)
   Genes: MarsBar_RS04850 [WP_013713088_1]

63. 3-oxoacyl-[acyl-carrier-protein] synthase (n-C14:1), EC 2.3.1.41
   Cis-dodec-5-enoyl-[acyl-carrier protein] (n-C12:1) + H+ + Malonyl-[acyl-carrier protein] → 3-oxo-cis-myristol-7-eoyl-[acyl-carrier protein] + Acyl carrier protein + CO2  (cytosol)
   Genes: WP_013712860.1

64. 3-oxoacyl-[acyl-carrier-protein] reductase (n-C14:1), EC 1.1.1.100
   3-oxo-cis-myristol-7-eoyl-[acyl-carrier protein] + H+ + NADPH → (R)-3-hydroxy-cis-myristol-7-eoyl-[acyl-carrier protein] + NADP+  (cytosol)
   Genes: WP_041467034.1

65. 3-hydroxyacyl-[acyl-carrier-protein] dehydratase (n-C14:1), EC 4.2.1.61
   (R)-3-hydroxy-cis-myristol-7-eoyl-[acyl-carrier protein] → H2O + Trans-3-cis-7-myristoleoyl-[acyl-carrier protein]  (cytosol)
   Genes: fabZ [WP_013712470_1]

66. Enoyl-[acyl-carrier-protein] reductase (NADH) (n-C14:1), EC 1.3.1.9
   H+ + NADH + Trans-3-cis-7-myristoleoyl-[acyl-carrier protein] → NAD+ + Cis-tetradec-7-enoyl-[acyl-carrier protein] (n-C14:1)  (cytosol)
   Genes: MarsBar_RS04850 [WP_013713088_1]

67. Enoyl-[acyl-carrier-protein] reductase (NADPH) (n-C14:1), EC 1.3.1.10
   H+ + NADPH + Trans-3-cis-7-myristoleoyl-[acyl-carrier protein] → NADP+ + Cis-tetradec-7-enoyl-[acyl-carrier protein] (n-C14:1)  (cytosol)
   Genes: MarsBar_RS04850 [WP_013713088_1]

68. Enoyl-[acyl-carrier-protein] reductase (NADPH) (n-C12:1), EC 1.3.1.10
   H+ + NADPH + Trans-3-cis-5-dodecenoyl-[acyl-carrier protein] → Cis-dodec-5-enoyl-[acyl-carrier protein] (n-C12:1) + NADP+  (cytosol)
   Genes: MarsBar_RS04850 [WP_013713088_1]

69. Enoyl-[acyl-carrier-protein] reductase (NADPH) (n-C8:0), EC 2.3.1.86
   H+ + NADPH + Trans-Oct-2-enoyl-[acyl-carrier protein] → NADP+ + Octanoyl-ACP (n-C8:0ACP)  (cytosol)
   Genes: MarsBar_RS04850 [WP_013713088_1]

70. Enoyl-[acyl-carrier-protein] reductase (NADPH) (n-C6:0), EC 2.3.1.86
   H+ + NADPH + Trans-Hex-2-enoyl-[acyl-carrier protein] → Hexanoyl-ACP (n-C6:0ACP) + NADP+  (cytosol)
   Genes: MarsBar_RS04850 [WP_013713088_1]

71. Enoyl-[acyl-carrier-protein] reductase (NADPH) (n-C4:0), EC 2.3.1.86
   But-2-enoyl-[acyl-carrier protein] + H+ + NADPH → Butyryl-ACP (n-C4:0ACP) + NADP+  (cytosol)
   Genes: MarsBar_RS04850 [WP_013713088_1]

72. D-alanine-D-alanine ligase (reversible), EC 6.3.2.4
   2 D-Alanine + ATP ⇌ ADP + D-Alanyl-D-alanine + H+ + Phosphate  (cytosol)

73. UDP-N-acetylmuramoyl-L-alanyl-D-glutamyl-meso-2,6-diaminopimeloyl-D-alanyl-D-alanine synthetase, EC 6.3.2.10
   D-Alanyl-D-alanine + ATP + UDP-N-acetylmuramoyl-L-alanyl-D-gamma-glutamyl-meso-2,6-diaminopimelate → ADP + H+ + Phosphate + UDP-N-acetylmuramoyl-L-alanyl-D-glutamyl-meso-2,6-diaminopimeloyl-D-alanyl-D-alanine  (cytosol)
   Genes: WP_041466993.1

74. Phospho-N-acetylmuramoyl-pentapeptide-transferase (meso-2,6-diaminopimelate), EC 2.7.8.13
   Undecaprenyl phosphate + UDP-N-acetylmuramoyl-L-alanyl-D-glutamyl-meso-2,6-diaminopimeloyl-D-alanyl-D-alanine → Undecaprenyl-diphospho-N-acetylmuramoyl-L-alanyl-D-glutamyl-meso-2,6-diaminopimeloyl-D-alanyl-D-alanine + UMP  (cytosol)
   Genes: WP_024010743.1

75. UDP-N-acetylglucosamine-N-acetylmuramyl-(pentapeptide)pyrophosphoryl-undecaprenol N-acetylglucosamine transferase, EC 2.4.1.227
   UDP-N-acetyl-D-glucosamine + Undecaprenyl-diphospho-N-acetylmuramoyl-L-alanyl-D-glutamyl-meso-2,6-diaminopimeloyl-D-alanyl-D-alanine → H+ + Undecaprenyl-diphospho-N-acetylmuramoyl-(N-acetylglucosamine)-L-ala-D-glu-meso-2,6-diaminopimeloyl-D-ala-D-ala + UDP  (cytosol)
   Genes: WP_013712233.1

76. Fatty-acid-CoA ligase (tetradecanoate transport via vectoral Co-A coupling)
   ATP [cytosol] + CoA [cytosol] + H+ [periplasm] + Tetradecanoate (n-C14:0) [periplasm] → AMP [cytosol] + H+ [cytosol] + Diphosphate [cytosol] + Tetradecanoyl-CoA (n-C14:0CoA) [cytosol]

77. Fatty-acid-CoA thioesterase (tetradecanoate), EC 3.1.2.2
   H2O + Tetradecanoyl-CoA (n-C14:0CoA) → CoA + H+ + Tetradecanoate (n-C14:0)  (cytosol)
   Genes: MarsBar_RS01805 [WP_013712467_1]

78. Fatty-acid-CoA ligase (tetradecenoate transport via vectoral Co-A coupling)
   ATP [cytosol] + CoA [cytosol] + H+ [periplasm] + Tetradecenoate (n-C14:1) [periplasm] → AMP [cytosol] + H+ [cytosol] + Diphosphate [cytosol] + Tetradecenoyl-CoA (n-C14:1CoA) [cytosol]

79. Fatty-acid-CoA thioesterase (tetradecenoate)
   H2O + Tetradecenoyl-CoA (n-C14:1CoA) → CoA + H+ + Tetradecenoate (n-C14:1)  (cytosol)

80. Fatty-acid-CoA ligase (hexadecanoate transport via vectoral Co-A coupling)
   ATP [cytosol] + CoA [cytosol] + H+ [periplasm] + Hexadecanoate (n-C16:0) [periplasm] → AMP [cytosol] + H+ [cytosol] + Palmitoyl-CoA (n-C16:0CoA) [cytosol] + Diphosphate [cytosol]

81. Fatty-acid-CoA thioesterase (hexadecanoate), EC 3.1.2.22
   H2O + Palmitoyl-CoA (n-C16:0CoA) → CoA + H+ + Hexadecanoate (n-C16:0)  (cytosol)
   Genes: MarsBar_RS01805 [WP_013712467_1]

82. Fatty-acid-CoA ligase (hexadecenoate transport via vectoral Co-A coupling)
   ATP [cytosol] + CoA [cytosol] + H+ [periplasm] + Hexadecenoate (n-C16:1) [periplasm] → AMP [cytosol] + H+ [cytosol] + Hexadecenoyl-CoA (n-C16:1CoA) [cytosol] + Diphosphate [cytosol]

83. Fatty-acid-CoA thioesterase (hexadecenoate)
   H2O + Hexadecenoyl-CoA (n-C16:1CoA) → CoA + H+ + Hexadecenoate (n-C16:1)  (cytosol)
   Genes: MarsBar_RS01805 [WP_013712467_1]

84. Glucosamine-1-phosphate N-acetyltransferase, EC 2.3.1.157
   Acetyl-CoA + D-Glucosamine 1-phosphate → N-Acetyl-D-glucosamine 1-phosphate + CoA + H+  (cytosol)
   Genes: WP_041467004.1

85. UDP-N-acetylglucosamine diphosphorylase, EC 2.7.7.23
   N-Acetyl-D-glucosamine 1-phosphate + H+ + UTP → Diphosphate + UDP-N-acetyl-D-glucosamine  (cytosol)
   Genes: MarsBar_RS00860 [WP_021757544_1] or WP_041467004.1

86. UDP-N-acetylglucosamine 1-carboxyvinyltransferase, EC 2.5.1.7
   Phosphoenolpyruvate + UDP-N-acetyl-D-glucosamine → Phosphate + UDP-N-acetyl-3-O-(1-carboxyvinyl)-D-glucosamine  (cytosol)
   Genes: WP_013712550.1

87. UDP-N-acetylenolpyruvoylglucosamine reductase, EC 1.3.1.98
   H+ + NADPH + UDP-N-acetyl-3-O-(1-carboxyvinyl)-D-glucosamine → NADP+ + UDP-N-acetylmuramate  (cytosol)
   Genes: WP_013712161.1

88. UDP-N-acetylmuramoyl-L-alanine synthetase, EC 6.3.2.8
   L-Alanine + ATP + UDP-N-acetylmuramate → ADP + H+ + Phosphate + UDP-N-acetylmuramoyl-L-alanine  (cytosol)
   Genes: WP_013712232.1

89. UDP-N-acetylmuramoyl-L-alanyl-D-glutamate synthetase, EC 6.3.2.9
   ATP + D-Glutamate + UDP-N-acetylmuramoyl-L-alanine → ADP + H+ + Phosphate + UDP-N-acetylmuramoyl-L-alanyl-D-glutamate  (cytosol)
   Genes: WP_013712236.1

90. UDP-N-acetylmuramoyl-L-alanyl-D-glutamyl-meso-2,6-diaminopimelate synthetase, EC 6.3.2.13
   Meso-2,6-Diaminoheptanedioate + ATP + UDP-N-acetylmuramoyl-L-alanyl-D-glutamate → ADP + H+ + Phosphate + UDP-N-acetylmuramoyl-L-alanyl-D-gamma-glutamyl-meso-2,6-diaminopimelate  (cytosol)
   Genes: WP_013712745.1

91. Glutamine-fructose-6-phosphate transaminase, EC 2.6.1.16
   D-Fructose 6-phosphate + L-Glutamine → D-Glucosamine 6-phosphate + L-Glutamate  (cytosol)
   Genes: WP_013712176.1

92. Phosphoglucosamine mutase, EC 5.4.2.10
   D-Glucosamine 1-phosphate ⇌ D-Glucosamine 6-phosphate  (cytosol)
   Genes: WP_013712177.1

93. Murein D,D-carboxypeptidase (murein5px4p) (periplasm), EC 3.4.16.4
   H2O + Two disacharide linked murein units, pentapeptide crosslinked tetrapeptide (A2pm->D-ala) (middle of chain) → D-Alanine + Two disacharide linked murein units, tetrapeptide corsslinked tetrapeptide (A2pm->D-ala) (middle of chain)  (extracellular space)
   Genes: WP_013712451.1

94. Murein D,D-carboxypeptidase (murein5px4px4p) (periplasm), EC 3.4.16.4
   H2O + Three disacharide linked murein units (pentapeptide crosslinked tetrapeptide (A2pm->D-ala) tetrapeptide corsslinked tetrapeptide (A2pm->D-ala)) (middle of chain) → D-Alanine + Three disacharide linked murein units (tetrapeptide crosslinked tetrapeptide (A2pm->D-ala) & tetrapeptide corsslinked tetrapeptide (A2pm->D-ala)) (middle of chain)  (extracellular space)
   Genes: WP_013712451.1

95. Murein D,D-carboxypeptidase (murein5p5p) (periplasm), EC 3.4.16.4
   H2O + Two linked disacharide pentapeptide murein units (uncrosslinked, middle of chain) → D-Alanine + Two linked disacharide pentapeptide and tetrapeptide murein units (uncrosslinked, middle of chain)  (extracellular space)
   Genes: WP_013712451.1

96. Murein D,D-carboxypeptidase (murein5p4p) (periplasm), EC 3.4.16.4
   H2O + Two linked disacharide pentapeptide and tetrapeptide murein units (uncrosslinked, middle of chain) → D-Alanine + Two linked disacharide tetrapeptide murein units (uncrosslinked, middle of chain)  (extracellular space)
   Genes: WP_013712451.1

97. Murein D,D-carboxypeptidase (murein5p3p) (periplasm), EC 3.4.16.4
   H2O + Two linked disacharide pentapeptide and tripeptide murein units (uncrosslinked, middle of chain) → D-Alanine + Two linked disacharide tetrapeptide and tripeptide murein units (uncrosslinked, middle of chain)  (extracellular space)
   Genes: WP_013712451.1

98. Undecaprenyl-diphosphatase
   H2O + Undecaprenyl diphosphate → H+ + Phosphate + Undecaprenyl phosphate  (cytosol)